Protein modification > targeting peptide maturation > mitochondrion > MPP mitochondrial signal peptidase heterodimer > subunit alpha
Oryza alta, MapMan bin assignment (PLAZA 5.0)

Identifier: 18.11.2.2.1
Parent bin: Protein modification > targeting peptide maturation > mitochondrion > MPP mitochondrial signal peptidase heterodimer

Genes assigned to this bin (7):
- GWHGAZTO004949
- GWHGAZTO035798
- GWHGAZTO007107
- GWHGAZTO084736
- GWHGAZTO057280
- GWHGAZTO059421
- GWHGAZTO040832
